7,8-dihydroneopterin triphosphate biosynthesis in Taibaiella lutea

Class: Cofactor biosynthesis. Proteins placed by automatic annotation (unreviewed entries).

Sub-pathway: 7,8-dihydroneopterin triphosphate from GTP
Step 1 of 1: GTP cyclohydrolase I (EC 3.5.4.16). Genes: folE (F0919_10360, A0A5M6CIG6)
  GTP + H2O = 7,8-dihydroneopterin 3'-triphosphate + formate + H(+) [RHEA:17473]
